Carubv10020016m.g targets
Capsella rubella, PlantRegMap

Method: promoter motif matches that lie in conserved elements or pass the FunTFBS conservation filter

Targets with a functional binding site (FunTFBS) (18):
Carubv10002438m.g, Carubv10018619m.g, Carubv10007816m.g, Carubv10005781m.g, Carubv10010563m.g, Carubv10009197m.g, Carubv10019680m.g, Carubv10028230m.g, Carubv10009571m.g, Carubv10004091m.g, Carubv10017981m.g, Carubv10008829m.g, Carubv10005592m.g, Carubv10004004m.g, Carubv10012929m.g, Carubv10014077m.g, Carubv10018184m.g, Carubv10005327m.g

Targets with a motif in a conserved element (40):
Carubv10000294m.g, Carubv10001359m.g, Carubv10001932m.g, Carubv10003440m.g, Carubv10003965m.g, Carubv10004068m.g, Carubv10004578m.g, Carubv10005026m.g, Carubv10005082m.g, Carubv10005151m.g, Carubv10005193m.g, Carubv10006355m.g, Carubv10006785m.g, Carubv10007222m.g, Carubv10007229m.g, Carubv10009242m.g, Carubv10009410m.g, Carubv10009603m.g, Carubv10009662m.g, Carubv10010981m.g, Carubv10010989m.g, Carubv10011741m.g, Carubv10012412m.g, Carubv10013399m.g, Carubv10013726m.g,
Carubv10014442m.g, Carubv10017605m.g, Carubv10017659m.g, Carubv10017699m.g, Carubv10020170m.g, Carubv10020279m.g, Carubv10022361m.g, Carubv10022437m.g, Carubv10023131m.g, Carubv10024362m.g, Carubv10024617m.g, Carubv10025889m.g, Carubv10026730m.g, Carubv10027416m.g, Carubv10028692m.g
